CTP biosynthesis via de novo pathway in Eoetvoesiella caeni

Class: Pyrimidine metabolism. Proteins placed by automatic annotation (unreviewed entries).

Sub-pathway: UDP from UMP (UMPK route)
Step 1 of 1: UMP kinase (EC 2.7.4.22). Genes: pyrH (DFR37_101137, A0A366HL32)
  UMP + ATP = UDP + ADP [RHEA:24400]

Sub-pathway: CTP from UDP
Step 2 of 2: CTP synthase (glutamine hydrolyzing) (EC 6.3.4.2). Genes: pyrG (DFR37_101560, A0A366HKG4)
  UTP + L-glutamine + ATP + H2O = CTP + L-glutamate + ADP + phosphate + 2 H(+) [RHEA:26426]
  L-glutamine + H2O = L-glutamate + NH4(+) [RHEA:15889]
  UTP + NH4(+) + ATP = CTP + ADP + phosphate + 2 H(+) [RHEA:16597]
